UMP biosynthesis via de novo pathway in Halosegnis rubeus

Class: Pyrimidine metabolism. Proteins placed by automatic annotation (unreviewed entries).

Sub-pathway: (S)-dihydroorotate from bicarbonate
Step 1 of 3: carbamoyl-phosphate synthase (glutamine-hydrolyzing) (EC 6.3.5.5); glutaminase (EC 3.5.1.2). Genes: carA (DM867_10225, A0A5N5UGE8)
  hydrogencarbonate + L-glutamine + 2 ATP + H2O = carbamoyl phosphate + L-glutamate + 2 ADP + phosphate + 2 H(+) [RHEA:18633]
  L-glutamine + H2O = L-glutamate + NH4(+) [RHEA:15889]
Step 1 of 3: carbamoyl-phosphate synthase (glutamine-hydrolyzing) (EC 6.3.5.5); carbamoyl-phosphate synthase (ammonia) (EC 6.3.4.16). Genes: carB (DM867_10250, A0A5N5UM59)
  hydrogencarbonate + L-glutamine + 2 ATP + H2O = carbamoyl phosphate + L-glutamate + 2 ADP + phosphate + 2 H(+) [RHEA:18633]
  hydrogencarbonate + NH4(+) + 2 ATP = carbamoyl phosphate + 2 ADP + phosphate + 2 H(+) [RHEA:18029]
Step 2 of 3: aspartate carbamoyltransferase (EC 2.1.3.2). Genes: pyrB (DM867_08075, A0A5N5U5L2)
  carbamoyl phosphate + L-aspartate = N-carbamoyl-L-aspartate + phosphate + H(+) [RHEA:20013]
Step 3 of 3: dihydroorotase (EC 3.5.2.3). Genes: pyrC (DM867_04075, A0A5N5UCB4)
  (S)-dihydroorotate + H2O = N-carbamoyl-L-aspartate + H(+) [RHEA:24296]

Sub-pathway: orotate from (S)-dihydroorotate (quinone route)
Step 1 of 1: dihydroorotate dehydrogenase (quinone) (EC 1.3.5.2). Genes: pyrD (DM867_03765, A0A5N5UGY7)
  (S)-dihydroorotate + a quinone = orotate + a quinol [RHEA:30187]

Sub-pathway: UMP from orotate
Step 1 of 2: orotate phosphoribosyltransferase (EC 2.4.2.10). Genes: pyrE (DM867_04460, A0A5N5UG03)
  orotidine 5'-phosphate + diphosphate = orotate + 5-phospho-alpha-D-ribose 1-diphosphate [RHEA:10380]
Step 2 of 2: orotidine-5'-phosphate decarboxylase (EC 4.1.1.23). Genes: pyrF (DM867_00760, A0A5N5UEE6)
  orotidine 5'-phosphate + H(+) = UMP + CO2 [RHEA:11596]
